MapMan bin: Lipid metabolism > fatty acid biosynthesis > plastidial fatty acid synthase (ptFAS) system > termination of fatty acid chains > oleoyl-ACP thioesterase (FATA)
Species: Actinidia chinensis
Database: MapMan bin assignment (PLAZA 5.0)
Identifier: 5.1.4.7.1
Parent bin: Lipid metabolism > fatty acid biosynthesis > plastidial fatty acid synthase (ptFAS) system > termination of fatty acid chains

Genes assigned to this bin (1):
- Actinidia09469
